MapMan bin: RNA biosynthesis > RNA polymerase II-dependent transcription > transcription initiation > TFIIa basal transcription factor heterodimer > small subunit
Species: Lotus japonicus
Database: MapMan bin assignment (MapMan store resource 543)
Identifier: 15.3.3.1.2
Parent bin: RNA biosynthesis > RNA polymerase II-dependent transcription > transcription initiation > TFIIa basal transcription factor heterodimer

Genes assigned to this bin (1):
- lotjagi1g1v0135200
